Pathway: Biotin metabolism - Ktedonobacteria bacterium brp13
KEGG pathway kbb00780
Organism: Ktedonobacteria bacterium brp13 (Prokaryotes > Bacteria > Chloroflexota > unclassified Ktedonobacteria)
The steps and any description are KEGG's general ones. This genome's genes are matched to them by orthology.
Class: Metabolism > Metabolism of cofactors and vitamins

[Pimeloyl-ACP biosynthesis, BioC-BioH pathway, malonyl-ACP => pimeloyl-ACP (module M00572, partly present)]
1. Malonyl-[acyl-carrier protein] => Malonyl-[acp] methyl ester. Reaction R09543. No gene is listed for this step.
2. Malonyl-[acp] methyl ester => 3-Ketoglutaryl-[acp] methyl ester. Malonyl-[acp] methyl ester + Malonyl-[acyl-carrier protein] <=> 3-Ketoglutaryl-[acp] methyl ester + CO2 + Acyl-carrier protein (R10115, EC 2.3.1.179). Catalysed by 3-oxoacyl-[acyl-carrier-protein] synthase II: ccbrp13_05740, ccbrp13_36610, ccbrp13_36620, ccbrp13_48130, fabF_1 (ccbrp13_63980), ccbrp13_67020, ccbrp13_67030.
3. 3-Ketoglutaryl-[acp] methyl ester => 3-Hydroxyglutaryl-[acp] methyl ester. 3-Ketoglutaryl-[acp] methyl ester + NADPH + H+ <=> 3-Hydroxyglutaryl-[acp] methyl ester + NADP+ (R10116, EC 1.1.1.100). Catalysed by 3-oxoacyl-[acyl-carrier protein] reductase: ccbrp13_10230, fabG_1 (ccbrp13_15200), ccbrp13_17220, ccbrp13_23310, ccbrp13_45650, ccbrp13_50720, ccbrp13_66800, ccbrp13_67070.
4. 3-Hydroxyglutaryl-[acp] methyl ester => Enoylglutaryl-[acp] methyl ester. 3-Hydroxyglutaryl-[acp] methyl ester <=> Enoylglutaryl-[acp] methyl ester + H2O (R10117, EC 4.2.1.59). Catalysed by 3-hydroxyacyl-[acyl-carrier-protein] dehydratase: fabZ2 (ccbrp13_67010).
5. Enoylglutaryl-[acp] methyl ester => Glutaryl-[acp] methyl ester. Enoylglutaryl-[acp] methyl ester + NADPH + H+ <=> Glutaryl-[acp] methyl ester + NADP+ (R10118, EC 1.3.1.10). Catalysed by enoyl-[acyl-carrier protein] reductase I: fabI (ccbrp13_45690).
6. Glutaryl-[acp] methyl ester => 3-Ketopimeloyl-[acp] methyl ester. Glutaryl-[acp] methyl ester + Malonyl-[acyl-carrier protein] <=> 3-Ketopimeloyl-[acp] methyl ester + CO2 + Acyl-carrier protein (R10119, EC 2.3.1.179). Catalysed by 3-oxoacyl-[acyl-carrier-protein] synthase II: ccbrp13_05740, ccbrp13_36610, ccbrp13_36620, ccbrp13_48130, fabF_1, ccbrp13_67020, ccbrp13_67030.
7. 3-Ketopimeloyl-[acp] methyl ester => 3-Hydroxypimeloyl-[acp] methyl ester. 3-Ketopimeloyl-[acp] methyl ester + NADPH + H+ <=> 3-Hydroxypimeloyl-[acp] methyl ester + NADP+ (R10120, EC 1.1.1.100). Catalysed by 3-oxoacyl-[acyl-carrier protein] reductase: ccbrp13_10230, fabG_1, ccbrp13_17220, ccbrp13_23310, ccbrp13_45650, ccbrp13_50720, ccbrp13_66800, ccbrp13_67070.
8. 3-Hydroxypimeloyl-[acp] methyl ester => Enoylpimeloyl-[acp] methyl ester. 3-Hydroxypimeloyl-[acp] methyl ester <=> Enoylpimeloyl-[acp] methyl ester + H2O (R10121, EC 4.2.1.59). Catalysed by 3-hydroxyacyl-[acyl-carrier-protein] dehydratase: fabZ2.
9. Enoylpimeloyl-[acp] methyl ester => Pimeloyl-[acyl-carrier protein] methyl ester. Enoylpimeloyl-[acp] methyl ester + NADPH + H+ <=> Pimeloyl-[acyl-carrier protein] methyl ester + NADP+ (R10122, EC 1.3.1.10). Catalysed by enoyl-[acyl-carrier protein] reductase I: fabI.
10. Pimeloyl-[acyl-carrier protein] methyl ester => Pimeloyl-[acyl-carrier protein]. Reaction R09725. No gene is listed for this step.

[Further reactions]
* Biotin => Biotinyl-5'-AMP. ATP + Biotin <=> Diphosphate + Biotinyl-5'-AMP (R01074, EC 6.3.4.15). Catalysed by BirA family transcriptional regulator, biotin operon repressor / biotin---[acetyl-CoA-carboxylase] ligase: ccbrp13_27060.
* Biotinyl-5'-AMP => Holo-[carboxylase]. Biotinyl-5'-AMP + Apo-[carboxylase] <=> AMP + Holo-[carboxylase] (R05145, EC 6.3.4.15). Catalysed by BirA family transcriptional regulator, biotin operon repressor / biotin---[acetyl-CoA-carboxylase] ligase: ccbrp13_27060.
